NADH dehydrogenase in Aquisphaera giovannonii OJF2

Genome GCF_008087625.1 (Planctomycetota); 14 of 15 orthologous groups present.

- NuoB, NADH:ubiquinone oxidoreductase 20 kD subunit (chain B) or related Fe-S oxidoreductase (COG0377; EC 7.1.1.2): OJF2_RS10885 (WP_148593750.1, 234 aa)
- NuoD, NADH:ubiquinone oxidoreductase 49 kD subunit (chain D) (COG0649; EC 7.1.1.2): OJF2_RS09290 (WP_246196620.1, 633 aa), OJF2_RS10895 (WP_148593752.1, 406 aa)
- NuoK, NADH:ubiquinone oxidoreductase subunit 11 or 4L (chain K) (COG0713; EC 7.1.1.2): OJF2_RS09325 (WP_148593282.1, 111 aa), OJF2_RS10930 (WP_148593759.1, 157 aa)
- NuoA, NADH:ubiquinone oxidoreductase subunit 3 (chain A) (COG0838; EC 7.1.1.2): OJF2_RS09310 (WP_148593279.1, 119 aa), OJF2_RS10880 (WP_148593749.1, 140 aa)
- NuoJ, NADH:ubiquinone oxidoreductase subunit 6 (chain J) (COG0839; EC 7.1.1.2): OJF2_RS09320 (WP_148593280.1, 222 aa), OJF2_RS10925 (WP_148593758.1, 282 aa)
- NuoC, NADH:ubiquinone oxidoreductase 27 kD subunit (chain C) (COG0852; EC 7.1.1.2): OJF2_RS09290 (WP_246196620.1, 633 aa), OJF2_RS10890 (WP_148593751.1, 177 aa)
- NuoH, NADH:ubiquinone oxidoreductase subunit 1 (chain H) (COG1005; EC 7.1.1.2): OJF2_RS09315 (WP_246196465.1, 431 aa), OJF2_RS10915 (WP_148593756.1, 346 aa)
- NuoN, NADH:ubiquinone oxidoreductase subunit 2 (chain N) (COG1007; EC 7.1.1.2): OJF2_RS09330 (WP_210420468.1, 655 aa), OJF2_RS10945 (WP_148593762.1, 537 aa)
- NuoM, NADH:ubiquinone oxidoreductase subunit 4 (chain M) (COG1008; EC 7.1.1.2): OJF2_RS06690 (WP_148592416.1, 579 aa), OJF2_RS10940 (WP_148593761.1, 568 aa), OJF2_RS12020 (WP_246196504.1, 498 aa)
- NuoL, Membrane H+-translocase/NADH:ubiquinone oxidoreductase subunit 5 (chain L)/Multisubunit Na+/H+ antiporter, MnhA subunit (COG1009; EC 7.1.1.2): OJF2_RS06695 (WP_148592417.1, 779 aa), OJF2_RS10935 (WP_148593760.1, 675 aa), OJF2_RS12025 (WP_148593938.1, 462 aa), OJF2_RS25820 (WP_148596363.1, 448 aa)
- NuoG, NADH dehydrogenase/NADH:ubiquinone oxidoreductase 75 kD subunit (chain G) (COG1034; EC 7.1.1.2): OJF2_RS10910 (WP_148593755.1, 582 aa), OJF2_RS27185 (WP_148596605.1, 239 aa)
- NuoI, Formate hydrogenlyase subunit 6/NADH:ubiquinone oxidoreductase 23 kD subunit (chain I) (COG1143; EC 7.1.1.2): OJF2_RS08740 (WP_148593087.1, 123 aa), OJF2_RS09295 (WP_148593273.1, 235 aa), OJF2_RS10920 (WP_148593757.1, 193 aa), OJF2_RS11770 (WP_210420496.1, 1192 aa), OJF2_RS21410 (WP_246196095.1, 622 aa)
- NuoF, NADH:ubiquinone oxidoreductase, NADH-binding 51 kD subunit (chain F) (COG1894; EC 7.1.1.2): OJF2_RS10905 (WP_148593754.1, 464 aa), OJF2_RS27180 (WP_148596604.1, 540 aa)
- NuoE, NADH:ubiquinone oxidoreductase 24 kD subunit (chain E) (COG1905; EC 7.1.1.2): OJF2_RS10900 (WP_148593753.1, 176 aa), OJF2_RS27175 (WP_148596603.1, 178 aa), OJF2_RS27180 (WP_148596604.1, 540 aa)
Not found in this genome: NDUFA12 (COG3761)
